EMBL GEMs Rhodococcus pyridinivorans SB3094: Aromatic Compounds Degradation, B Ketoadipate pathway
Organism: Rhodococcus pyridinivorans SB3094
13 reactions and 16 genes.
The model file names no subsystems; reactions are grouped by the subsystem or pathway that their identifiers have in BiGG, VMH, KEGG or MetaCyc, so a group may be only a fragment of its pathway.

reaction | equation | compartment | EC | gene rule | PMID
4HBHYOX: 4 hydroxybenzoate NADPHoxygen oxidoreductase  3 hydroxylating | 4-Hydroxybenzoate + H+ + NADPH + O2 -> H2O + NADP+ + 3,4-Dihydroxybenzoate | cytosol | 1.14.13.33 | Y013_RS15385 [WP_024102456_1] | -
PCADYOX: Protocatechuate 3 4 dioxygenase | O2 + 3,4-Dihydroxybenzoate -> 2 H+ + Cis,cis-Butadiene-1,2,4-tricarboxylate | cytosol | 1.13.11.3 | pcaG [WP_006551211_1] and pcaH [WP_006551212_1] | -
MUCCY_kt: MUCCY kt | H+ + Cis,cis-Butadiene-1,2,4-tricarboxylate -> 4-Carboxymuconolactone | cytosol | 5.5.1.2 | pcaB [WP_006553188_1] | -
4CMLCL_kt: 4CMLCL kt | H+ + 4-Carboxymuconolactone -> CO2 + 5-Oxo-4,5-dihydrofuran-2-acetate | cytosol | 4.1.1.44 | Y013_RS21215 [WP_024103277_1] | -
MUCLI: Mucolactone isomerase | Mucolactone <-> 5-Oxo-4,5-dihydrofuran-2-acetate | cytosol | 5.3.3.4 | catC [WP_024102355_1] | -
OXOAEL: 3-oxoadipate enol-lactone hydrolase | H2O + 5-Oxo-4,5-dihydrofuran-2-acetate -> H+ + 3-Oxoadipate | cytosol | 3.1.1.24 | pcaDC [WP_006553187_1] | -
BZ12DOX: Benzoate 1,2-dioxygenase | H+ + NADH + O2 + Benzoate -> NAD+ + Cis-1,2-Dihydroxycyclohexa-3,5-diene-1-carboxylate | cytosol | 1.14.12.10 | (benB [WP_006553155_1] and benC [WP_019288829_1]) or (benB [WP_006553155_1] and benA [WP_006553156_1] and benC [WP_019288829_1]) | -
BZDIOLDH: 1,2-dihydrodihydroxybenzoate dehydrogenase | NAD+ + Cis-1,2-Dihydroxycyclohexa-3,5-diene-1-carboxylate -> CO2 + NADH + Catechol | cytosol | 1.3.1.25 | Y013_RS13205 [WP_024102364_1] | -
CATDOX: Catechol 1,2-dioxygenase; | O2 + Catechol -> 2 H+ + Cis,cis-Muconate | cytosol | 1.13.11.1 | catA [WP_024102356_1] | -
MUCCYCI: Muconate cycloisomerase | H+ + Cis,cis-Muconate <-> Mucolactone | cytosol | 5.5.1.1 | Y013_RS13140 [WP_006553166_1] | -
DHSKDH: Dehydroshikimate dehydratase | 3-Dehydroshikimate -> H2O + 3,4-Dihydroxybenzoate | cytosol | 4.2.1.118 | Y013_RS13645 [WP_024101796_1] | -
VNDH: VanillinNAD oxidoreductase | H2O + NAD+ + Vanillin -> 2 H+ + NADH + Vanillate | cytosol | 1.2.1.67 | - | -
VNTDM: Vanillateoxygen oxidoreductase  demethylating | H+ + NADH + O2 + Vanillate -> Formaldehyde + H2O + NAD+ + 3,4-Dihydroxybenzoate | cytosol | 1.14.13.82 | Y013_RS03665 [WP_024100995_1] and Y013_RS13075 [WP_024102344_1] | -